MapMan bin: Protein homeostasis > proteolysis > serine-type peptidase activities > S8-class protease (subtilisin) families > protease (SBT6.2)
Species: Triticum dicoccoides
Database: MapMan bin assignment (PLAZA 5.0)
Identifier: 19.4.2.1.7
Parent bin: Protein homeostasis > proteolysis > serine-type peptidase activities > S8-class protease (subtilisin) families

Genes assigned to this bin (2):
- LOC119317342 (tripeptidyl-peptidase 2-like)
- LOC119322265 (tripeptidyl-peptidase 2)
